Acarbose and validamycin biosynthesis - Streptomyces koelreuteriae
KEGG pathway skg00525
Organism: Streptomyces koelreuteriae (Prokaryotes > Bacteria > Actinomycetota > Streptomyces)
Derived from the reference map by orthology, which does not show that the pathway is active here.
Class: Metabolism > Biosynthesis of other secondary metabolites

Reactions:
  Acarbose => Acarbose 7IV-phosphate. ATP + Acarbose <=> ADP + Acarbose 7IV-phosphate (R11184, EC 2.7.1.187). Catalysed by acarbose 7IV-phosphotransferase: KJK29_08355.
  D-Glucose 1-phosphate => dTDP-glucose. dTTP + D-Glucose 1-phosphate <=> Diphosphate + dTDP-glucose (R02328, EC 2.7.7.24). Catalysed by glucose-1-phosphate thymidylyltransferase: KJK29_01665, rfbA (KJK29_16215).
  dTDP-glucose => dTDP-4-oxo-6-deoxy-D-glucose. dTDP-glucose <=> dTDP-4-oxo-6-deoxy-D-glucose + H2O (R06513, EC 4.2.1.46). Catalysed by dTDP-glucose 4,6-dehydratase: rfbB (KJK29_01660), rfbB (KJK29_16045), KJK29_38225.
